Glycine cleavage in Nitratiruptor SB155-2

Genome GCF_000010325.1 (Campylobacterota); 1 of 5 orthologous groups present.

- Lpd, Dihydrolipoyl dehydrogenase (COG1249; EC 1.8.1.4): NIS_RS05040 (WP_012082305.1, 439 aa)
Not found in this genome: GcvP1 (COG0403), GcvP2 (COG1003), GcvT (COG0404), GcvH (COG0509)
